16bestgem Pylaiella littoralis: dTDP-L-rhamnose biosynthesis
Organism: Pylaiella littoralis
4 reactions and 14 genes.

- NADP+ + dTDP-β-L-rhamnose <-> dTDP-4-dehydro-β-L-rhamnose + NADPH + H+ in the cytosol. dTDP-4-dehydrorhamnose reductase, encoded by P_littoralis_Contig271_8_1.
- dTDP-α-D-glucose -> dTDP-4-dehydro-6-deoxy-α-D-glucopyranose + H2O in the cytosol. dTDPglucose 4,6-hydro-lyase, encoded by (P_littoralis_Contig9_169_2 and P_littoralis_Contig39_184_1) or (P_littoralis_Contig12_14_1) or (P_littoralis_Contig9_169_2) or (P_littoralis_Contig271_8_1) or (P_littoralis_Contig101_129_2) or (P_littoralis_Contig39_184_1).
- dTDP-4-dehydro-6-deoxy-α-D-glucopyranose -> dTDP-4-dehydro-β-L-rhamnose in the cytosol. dTDP-4-dehydrorhamnose 3,5-epimerase, encoded by P_littoralis_Contig271_8_1.
- α-D-glucopyranose 1-phosphate <-> D-glucopyranose 6-phosphate in the cytosol. alpha-D-Glucose 1-phosphate 1,6-phosphomutase, encoded by (P_littoralis_Contig994_13_1 and P_littoralis_Contig15_25_1) or (P_littoralis_Contig605_1_3) or (P_littoralis_Contig161_61_1) or (P_littoralis_Contig449_27_1) or (P_littoralis_Contig10_144_2) or (P_littoralis_Contig605_1_3 and P_littoralis_Contig31_4_1) or (P_littoralis_Contig186_115_1) or (P_littoralis_Contig31_4_1) or (P_littoralis_Contig154_103_1).